MapMan bin: Amino acid metabolism > degradation > branched-chain amino acid > branched-chain alpha-keto acid dehydrogenase complex > dihydrolipoamide dehydrogenase component E3
Species: Eragrostis curvula
Database: MapMan bin assignment (PLAZA 5.0)
Identifier: 4.2.7.2.3
Parent bin: Amino acid metabolism > degradation > branched-chain amino acid > branched-chain alpha-keto acid dehydrogenase complex

Genes assigned to this bin (2):
- EJB05_30689
- EJB05_33474
